One subsystem of Path2Models BMID000000140482, a genome-scale metabolic model of Rickettsia slovaca (strain 13-B): 17 reactions and 9 genes.
The model assigns no subsystems; reactions are grouped by the KEGG pathway of their KEGG reaction, so a group may be only a fragment of its pathway. Arrows are two-way because the pipeline did not curate directions.

1. alpha-D-Glucose 6-phosphate ketol-isomerase, EC 5.1.3.15, 5.3.1.9
   alpha-D-glucose 6-phosphate(2-) <=> beta-D-glucose 6-phosphate(2-)  (intracellular)

2. D-glucose-6-phosphate aldose-ketose-isomerase, EC 5.3.1.9
   beta-D-fructofuranose 6-phosphate(2-) <=> beta-D-glucose 6-phosphate(2-)  (intracellular)

3. D-glucose 1-epimerase, EC 5.1.3.3
   beta-D-glucose <=> alpha-D-glucose  (intracellular)

4. D-Fructose-1,6-bisphosphate 1-phosphohydrolase, EC 3.1.3.11
   H2O + D-fructofuranose 1,6-bisphosphate(4-) <=> beta-D-fructofuranose 6-phosphate(2-) + phosphate  (intracellular)

5. D-fructose-1,6-bisphosphate D-glyceraldehyde-3-phosphate-lyase (glycerone-phosphate-forming), EC 4.1.2.13
   D-fructofuranose 1,6-bisphosphate(4-) <=> D-glyceraldehyde 3-phosphate + glycerone phosphate  (intracellular)

6. D-glyceraldehyde-3-phosphate aldose-ketose-isomerase, EC 5.3.1.1
   glycerone phosphate <=> D-glyceraldehyde 3-phosphate  (intracellular)

7. D-glyceraldehyde-3-phosphate:NAD+ oxidoreductase (phosphorylating), EC 1.2.1.12, 1.2.1.13, 1.2.1.59
   H(+) + NADH(2-) + 3-phosphonato-D-glyceroyl phosphate(4-) <=> D-glyceraldehyde 3-phosphate + NAD(+) + phosphate  (intracellular)

8. enzyme N6-(dihydrolipoyl)lysine:NAD+ oxidoreductase, EC 1.8.1.4
   H(+) + NADH(2-) + Enzyme N6-(lipoyl)lysine <=> dihydrolipoylprotein + NAD(+)  (intracellular)
   Genes: lpdA [Rsl_1414] or lpdA [Rsl_888] or odhB [Rsl_271] or RSL_RS01215 [Rsl_272] or pdhA [Rsl_408] or RSL_RS01820 [Rsl_410] or RSL_RS03580 [Rsl_808]

9. acetyl-CoA:enzyme N6-(dihydrolipoyl)lysine S-acetyltransferase, EC 2.3.1.12
   dihydrolipoylprotein + acetyl-CoA(4-) <=> CoA + [Dihydrolipoyllysine-residue acetyltransferase] S-acetyldihydrolipoyllysine  (intracellular)
   Genes: RSL_RS03580 [Rsl_808] or lpdA [Rsl_1414] or pdhA [Rsl_408] or RSL_RS01820 [Rsl_410] or lpdA [Rsl_888]

10. R03270, EC 1.2.4.1
   H(+) + [Dihydrolipoyllysine-residue acetyltransferase] S-acetyldihydrolipoyllysine + Thiamine diphosphate <=> 2-Hydroxyethyl-ThPP + Enzyme N6-(lipoyl)lysine  (intracellular)
   Genes: pdhA [Rsl_408] or RSL_RS01820 [Rsl_410] or lpdA [Rsl_1414] or RSL_RS03580 [Rsl_808] or lpdA [Rsl_888]

11. pyruvate:thiamin diphosphate acetaldehydetransferase (decarboxylating), EC 1.2.4.1, 2.2.1.6, 4.1.1.1
   H(+) + H(+) + pyruvate + Thiamine diphosphate <=> CO(2) + 2-Hydroxyethyl-ThPP  (intracellular)
   Genes: pdhA [Rsl_408] or RSL_RS01820 [Rsl_410] or lpdA [Rsl_1414] or RSL_RS03580 [Rsl_808] or lpdA [Rsl_888] or MetaCyc_GJCO_348_MONOMER or MetaCyc_GJCO_350_MONOMER

12. pyruvate:ferredoxin 2-oxidoreductase (CoA-acetylating), EC 1.2.7.-, 1.2.7.1
   H(+) + CO(2) + reduced ferredoxin + acetyl-CoA(4-) <=> CoA + oxidized ferredoxin + pyruvate  (intracellular)
   Genes: lpdA [Rsl_1414] or pdhA [Rsl_408] or RSL_RS01820 [Rsl_410] or RSL_RS03580 [Rsl_808] or lpdA [Rsl_888]

13. ATP:pyruvate 2-O-phosphotransferase, EC 2.7.1.40
   pyruvate + ATP <=> H(+) + ADP + phosphoenolpyruvate  (intracellular)
   Genes: ndk [Rsl_106]

14. ATP:oxaloacetate carboxy-lyase (transphosphorylating;phosphoenolpyruvate-forming), EC 4.1.1.49
   CO(2) + ADP + phosphoenolpyruvate <=> ATP + oxaloacetate  (intracellular)

15. 2-phospho-D-glycerate hydro-lyase (phosphoenolpyruvate-forming), EC 4.2.1.11
   H2O + phosphoenolpyruvate <=> 2-phospho-D-glycerate  (intracellular)

16. 2-Phospho-D-glycerate 2,3-phosphomutase, EC 5.4.2.1, 5.4.2.4
   3-phospho-D-glycerate <=> 2-phospho-D-glycerate  (intracellular)

17. ATP:3-phospho-D-glycerate 1-phosphotransferase, EC 2.7.2.3
   3-phosphonato-D-glyceroyl phosphate(4-) + ADP <=> 3-phospho-D-glycerate + ATP  (intracellular)

Subsystem: Glycolysis / Gluconeogenesis